Organism: Dentipellis fragilis. Proteins placed by automatic annotation (unreviewed entries).

Sub-pathway: (R)-mevalonate from acetyl-CoA
Step 3 of 3: hydroxymethylglutaryl-CoA reductase (NADPH) (EC 1.1.1.34). Genes: EVG20_g3543 (A0A4Y9Z1J1)
  (R)-mevalonate + 2 NADP(+) + CoA = (3S)-3-hydroxy-3-methylglutaryl-CoA + 2 NADPH + 2 H(+) [RHEA:15989]

Pathway: (R)-mevalonate biosynthesis (metabolic intermediate biosynthesis) in Dentipellis fragilis.
